Organism: Panicum virgatum
Source: PlantRegMap (part 13 of 13)

Genes with the motif in their promoter, continued:
Pavir.9NG853300, Pavir.9NG854900, Pavir.9NG855100, Pavir.J000200, Pavir.J000600, Pavir.J001500, Pavir.J001800, Pavir.J002300, Pavir.J003600, Pavir.J003700, Pavir.J005600, Pavir.J006100, Pavir.J006900, Pavir.J007000, Pavir.J007100, Pavir.J007400, Pavir.J007700, Pavir.J007800, Pavir.J007900, Pavir.J008400, Pavir.J008900, Pavir.J010400, Pavir.J010600, Pavir.J011300, Pavir.J013200,
Pavir.J014000, Pavir.J014200, Pavir.J016600, Pavir.J018400, Pavir.J018700, Pavir.J018900, Pavir.J019100, Pavir.J019300, Pavir.J019400, Pavir.J020200, Pavir.J021200, Pavir.J021600, Pavir.J022100, Pavir.J022400, Pavir.J022600, Pavir.J023100, Pavir.J024200, Pavir.J024400, Pavir.J024500, Pavir.J024700, Pavir.J025000, Pavir.J026800, Pavir.J027500, Pavir.J027900, Pavir.J028000,
Pavir.J028100, Pavir.J028800, Pavir.J029400, Pavir.J030400, Pavir.J031600, Pavir.J031700, Pavir.J031900, Pavir.J032100, Pavir.J032800, Pavir.J032900, Pavir.J034600, Pavir.J035400, Pavir.J036800, Pavir.J037000, Pavir.J037100, Pavir.J037300, Pavir.J037800, Pavir.J038100, Pavir.J038900, Pavir.J039400, Pavir.J039700, Pavir.J040300, Pavir.J040400, Pavir.J040800, Pavir.J041200,
Pavir.J041300, Pavir.J041700, Pavir.J042700, Pavir.J042800, Pavir.J043100, Pavir.J043200, Pavir.J043600, Pavir.J043800, Pavir.J044700, Pavir.J044800, Pavir.J045800, Pavir.J046300, Pavir.J046700, Pavir.J046800, Pavir.J047500, Pavir.J048200, Pavir.J048300, Pavir.J048400, Pavir.J048600, Pavir.J049000, Pavir.J049400, Pavir.J049500, Pavir.J050300, Pavir.J050400, Pavir.J051200,
Pavir.J051300, Pavir.J052700, Pavir.J053400, Pavir.J054300, Pavir.J054500, Pavir.J054600, Pavir.J055300, Pavir.J055500, Pavir.J057200, Pavir.J057800, Pavir.J058600, Pavir.J059200, Pavir.J059700, Pavir.J060000, Pavir.J061100, Pavir.J061200, Pavir.J061400, Pavir.J061800, Pavir.J062000, Pavir.J062100, Pavir.J062700, Pavir.J063100, Pavir.J063600, Pavir.J063700, Pavir.J064000,
Pavir.J064200, Pavir.J064500, Pavir.J064700, Pavir.J064800, Pavir.J064900, Pavir.J065500, Pavir.J067300, Pavir.J067700, Pavir.J068500, Pavir.J068700, Pavir.J070600, Pavir.J071900, Pavir.J072500, Pavir.J072600, Pavir.J072900, Pavir.J073500, Pavir.J073700, Pavir.J074100, Pavir.J075100, Pavir.J075300, Pavir.J075400, Pavir.J075500, Pavir.J075600, Pavir.J075700, Pavir.J076700,
Pavir.J076800, Pavir.J077400, Pavir.J078100, Pavir.J078300, Pavir.J078500, Pavir.J078700, Pavir.J078900, Pavir.J079100, Pavir.J079600, Pavir.J080800, Pavir.J081400, Pavir.J083600, Pavir.J084400, Pavir.J084800, Pavir.J084900, Pavir.J086100, Pavir.J086300, Pavir.J086400, Pavir.J086500, Pavir.J086900, Pavir.J087000, Pavir.J087100, Pavir.J087300, Pavir.J087400, Pavir.J087800,
Pavir.J088900, Pavir.J089000, Pavir.J089700, Pavir.J090000, Pavir.J090400, Pavir.J090600, Pavir.J090700, Pavir.J091300, Pavir.J092100, Pavir.J092200, Pavir.J092500, Pavir.J093300, Pavir.J093500, Pavir.J094200, Pavir.J094300, Pavir.J094400, Pavir.J094700, Pavir.J094900, Pavir.J095300, Pavir.J095500, Pavir.J096000, Pavir.J096200, Pavir.J096800, Pavir.J097000, Pavir.J097400,
Pavir.J097800, Pavir.J098300, Pavir.J098400, Pavir.J099900, Pavir.J100100, Pavir.J100200, Pavir.J100500, Pavir.J101300, Pavir.J101500, Pavir.J101700, Pavir.J101900, Pavir.J102500, Pavir.J104700, Pavir.J105100, Pavir.J105900, Pavir.J106600, Pavir.J107100, Pavir.J107200, Pavir.J108000, Pavir.J110300, Pavir.J110600, Pavir.J111300, Pavir.J111500, Pavir.J112100, Pavir.J112300,
Pavir.J112500, Pavir.J113600, Pavir.J114800, Pavir.J114900, Pavir.J116100, Pavir.J118000, Pavir.J118100, Pavir.J120200, Pavir.J120700, Pavir.J121200, Pavir.J121300, Pavir.J122900, Pavir.J124100, Pavir.J125000, Pavir.J125300, Pavir.J125500, Pavir.J126000, Pavir.J126200, Pavir.J126900, Pavir.J127200, Pavir.J127300, Pavir.J127800, Pavir.J128100, Pavir.J128600, Pavir.J128900,
Pavir.J130000, Pavir.J130200, Pavir.J130600, Pavir.J130800, Pavir.J132100, Pavir.J132300, Pavir.J133200, Pavir.J133500, Pavir.J134700, Pavir.J134800, Pavir.J136100, Pavir.J136500, Pavir.J136600, Pavir.J137000, Pavir.J137500, Pavir.J137800, Pavir.J139100, Pavir.J139200, Pavir.J139800, Pavir.J140400, Pavir.J140700, Pavir.J140900, Pavir.J141400, Pavir.J142200, Pavir.J142400,
Pavir.J143300, Pavir.J143600, Pavir.J144800, Pavir.J145100, Pavir.J145300, Pavir.J146500, Pavir.J146700, Pavir.J146800, Pavir.J149200, Pavir.J150300, Pavir.J150400, Pavir.J150700, Pavir.J151000, Pavir.J151100, Pavir.J151700, Pavir.J151900, Pavir.J152100, Pavir.J152900, Pavir.J154000, Pavir.J154200, Pavir.J154400, Pavir.J154600, Pavir.J155000, Pavir.J155500, Pavir.J155700,
Pavir.J156700, Pavir.J157900, Pavir.J158000, Pavir.J158500, Pavir.J159200, Pavir.J160100, Pavir.J160200, Pavir.J160800, Pavir.J161600, Pavir.J161700, Pavir.J162000, Pavir.J162200, Pavir.J162400, Pavir.J162600, Pavir.J162700, Pavir.J163100, Pavir.J164200, Pavir.J164400, Pavir.J164800, Pavir.J165200, Pavir.J166500, Pavir.J167800, Pavir.J168000, Pavir.J168100, Pavir.J168200,
Pavir.J168500, Pavir.J168600, Pavir.J169200, Pavir.J169600, Pavir.J169900, Pavir.J170000, Pavir.J171400, Pavir.J172200, Pavir.J172300, Pavir.J172400, Pavir.J172700, Pavir.J173600, Pavir.J174400, Pavir.J174500, Pavir.J174700, Pavir.J175200, Pavir.J175300, Pavir.J175600, Pavir.J175700, Pavir.J176100, Pavir.J176200, Pavir.J176500, Pavir.J176800, Pavir.J178500, Pavir.J179400,
Pavir.J179800, Pavir.J180100, Pavir.J180300, Pavir.J180700, Pavir.J181000, Pavir.J181800, Pavir.J183300, Pavir.J183400, Pavir.J183800, Pavir.J184100, Pavir.J184800, Pavir.J185100, Pavir.J185600, Pavir.J185800, Pavir.J186500, Pavir.J187500, Pavir.J187800, Pavir.J187900, Pavir.J188400, Pavir.J188700, Pavir.J189400, Pavir.J189700, Pavir.J190300, Pavir.J190800, Pavir.J192400,
Pavir.J192700, Pavir.J193000, Pavir.J193300, Pavir.J193400, Pavir.J193500, Pavir.J194800, Pavir.J195700, Pavir.J195800, Pavir.J197300, Pavir.J197400, Pavir.J198500, Pavir.J198600, Pavir.J198800, Pavir.J198900, Pavir.J199000, Pavir.J199100, Pavir.J199600, Pavir.J199800, Pavir.J200600, Pavir.J202000, Pavir.J202200, Pavir.J202500, Pavir.J202600, Pavir.J202900, Pavir.J203300,
Pavir.J203900, Pavir.J204200, Pavir.J204700, Pavir.J205000, Pavir.J205300, Pavir.J206800, Pavir.J207400, Pavir.J207600, Pavir.J207700, Pavir.J207900, Pavir.J208400, Pavir.J209500, Pavir.J209900, Pavir.J210500, Pavir.J210700, Pavir.J211400, Pavir.J212900, Pavir.J213000, Pavir.J213500, Pavir.J213600, Pavir.J213700, Pavir.J214000, Pavir.J214200, Pavir.J214600, Pavir.J215100,
Pavir.J215400, Pavir.J215500, Pavir.J216600, Pavir.J217100, Pavir.J218400, Pavir.J218900, Pavir.J219900, Pavir.J220100, Pavir.J220300, Pavir.J220600, Pavir.J221400, Pavir.J221800, Pavir.J224000, Pavir.J225000, Pavir.J225200, Pavir.J225500, Pavir.J226700, Pavir.J226800, Pavir.J226900, Pavir.J227100, Pavir.J228200, Pavir.J228300, Pavir.J229800, Pavir.J230200, Pavir.J230300,
Pavir.J230600, Pavir.J230700, Pavir.J230800, Pavir.J231000, Pavir.J231100, Pavir.J231900, Pavir.J232200, Pavir.J233900, Pavir.J234000, Pavir.J234400, Pavir.J234900, Pavir.J236700, Pavir.J237700, Pavir.J238400, Pavir.J239300, Pavir.J240000, Pavir.J240300, Pavir.J242600, Pavir.J243200, Pavir.J243500, Pavir.J243600, Pavir.J243900, Pavir.J244500, Pavir.J245500, Pavir.J246200,
Pavir.J246300, Pavir.J246400, Pavir.J246500, Pavir.J247500, Pavir.J247600, Pavir.J247900, Pavir.J248400, Pavir.J249100, Pavir.J249700, Pavir.J249900, Pavir.J250000, Pavir.J250500, Pavir.J251100, Pavir.J251500, Pavir.J252200, Pavir.J252700, Pavir.J256000, Pavir.J256300, Pavir.J256900, Pavir.J258000, Pavir.J258200, Pavir.J258300, Pavir.J258600, Pavir.J259200, Pavir.J260700,
Pavir.J260900, Pavir.J261300, Pavir.J262100, Pavir.J262800, Pavir.J263400, Pavir.J263500, Pavir.J264300, Pavir.J265200, Pavir.J265800, Pavir.J265900, Pavir.J266400, Pavir.J267000, Pavir.J267600, Pavir.J267800, Pavir.J269100, Pavir.J269400, Pavir.J269600, Pavir.J270600, Pavir.J271500, Pavir.J272200, Pavir.J272600, Pavir.J273200, Pavir.J273300, Pavir.J273400, Pavir.J274100,
Pavir.J274200, Pavir.J274300, Pavir.J275000, Pavir.J275300, Pavir.J275400, Pavir.J275600, Pavir.J276400, Pavir.J276900, Pavir.J277000, Pavir.J277600, Pavir.J277700, Pavir.J277900, Pavir.J278200, Pavir.J278300, Pavir.J278500, Pavir.J279200, Pavir.J279700, Pavir.J279800, Pavir.J280000, Pavir.J280200, Pavir.J280300, Pavir.J280500, Pavir.J281700, Pavir.J284100, Pavir.J284400,
Pavir.J285700, Pavir.J286100, Pavir.J286500, Pavir.J286800, Pavir.J287300, Pavir.J287400, Pavir.J287500, Pavir.J287700, Pavir.J287800, Pavir.J287900, Pavir.J288100, Pavir.J288400, Pavir.J288900, Pavir.J289100, Pavir.J290600, Pavir.J290700, Pavir.J291600, Pavir.J291700, Pavir.J292200, Pavir.J292400, Pavir.J292900, Pavir.J293300, Pavir.J293500, Pavir.J293900, Pavir.J294300,
Pavir.J294600, Pavir.J295300, Pavir.J295400, Pavir.J295700, Pavir.J295800, Pavir.J296000, Pavir.J297300, Pavir.J298000, Pavir.J298700, Pavir.J300800, Pavir.J301200, Pavir.J301500, Pavir.J302200, Pavir.J302400, Pavir.J303900, Pavir.J304200, Pavir.J304300, Pavir.J304500, Pavir.J304700, Pavir.J304800, Pavir.J305100, Pavir.J305500, Pavir.J305600, Pavir.J306000, Pavir.J307200,
Pavir.J307500, Pavir.J308900, Pavir.J309200, Pavir.J310100, Pavir.J310200, Pavir.J310900, Pavir.J311000, Pavir.J311500, Pavir.J312400, Pavir.J312700, Pavir.J313700, Pavir.J314000, Pavir.J314100, Pavir.J314600, Pavir.J314700, Pavir.J315100, Pavir.J315900, Pavir.J316300, Pavir.J317100, Pavir.J317300, Pavir.J317600, Pavir.J318000, Pavir.J320000, Pavir.J320400, Pavir.J320600,
Pavir.J321100, Pavir.J322800, Pavir.J323400, Pavir.J323500, Pavir.J324400, Pavir.J325100, Pavir.J325800, Pavir.J326700, Pavir.J328500, Pavir.J329000, Pavir.J329800, Pavir.J330100, Pavir.J330200, Pavir.J330400, Pavir.J330500, Pavir.J331000, Pavir.J331700, Pavir.J332200, Pavir.J332400, Pavir.J332800, Pavir.J333500, Pavir.J334200, Pavir.J334800, Pavir.J335900, Pavir.J336000,
Pavir.J336100, Pavir.J336900, Pavir.J337200, Pavir.J337600, Pavir.J337800, Pavir.J338000, Pavir.J338200, Pavir.J338700, Pavir.J338900, Pavir.J339800, Pavir.J340200, Pavir.J341100, Pavir.J341200, Pavir.J341900, Pavir.J344600, Pavir.J344900, Pavir.J345000, Pavir.J345400, Pavir.J345500, Pavir.J345800, Pavir.J346400, Pavir.J346500, Pavir.J346900, Pavir.J347200, Pavir.J347500,
Pavir.J347700, Pavir.J349500, Pavir.J349800, Pavir.J349900, Pavir.J352100, Pavir.J352200, Pavir.J352600, Pavir.J353100, Pavir.J353300, Pavir.J353500, Pavir.J353700, Pavir.J354000, Pavir.J354800, Pavir.J355000, Pavir.J355200, Pavir.J355300, Pavir.J357000, Pavir.J357300, Pavir.J357400, Pavir.J358800, Pavir.J359000, Pavir.J359600, Pavir.J360100, Pavir.J360600, Pavir.J360700,
Pavir.J361900, Pavir.J362300, Pavir.J363000, Pavir.J364200, Pavir.J364300, Pavir.J364500, Pavir.J365100, Pavir.J365500, Pavir.J367300, Pavir.J367600, Pavir.J368000, Pavir.J368400, Pavir.J368600, Pavir.J368700, Pavir.J369100, Pavir.J369200, Pavir.J370400, Pavir.J370900, Pavir.J371100, Pavir.J372300, Pavir.J372700, Pavir.J373200, Pavir.J373400, Pavir.J373800, Pavir.J373900,
Pavir.J374700, Pavir.J376300, Pavir.J376800, Pavir.J377300, Pavir.J378000, Pavir.J378100, Pavir.J379300, Pavir.J379400, Pavir.J380500, Pavir.J381200, Pavir.J382100, Pavir.J382400, Pavir.J382600, Pavir.J384000, Pavir.J384400, Pavir.J385200, Pavir.J385300, Pavir.J385600, Pavir.J386300, Pavir.J387000, Pavir.J387100, Pavir.J387300, Pavir.J387500, Pavir.J387800, Pavir.J387900,
Pavir.J389500, Pavir.J389900, Pavir.J390800, Pavir.J391200, Pavir.J391600, Pavir.J391800, Pavir.J391900, Pavir.J392000, Pavir.J392700, Pavir.J393600, Pavir.J394400, Pavir.J395200, Pavir.J395400, Pavir.J395700, Pavir.J395800, Pavir.J396700, Pavir.J397200, Pavir.J397600, Pavir.J397900, Pavir.J399000, Pavir.J399300, Pavir.J399400, Pavir.J400000, Pavir.J400800, Pavir.J401400,
Pavir.J401700, Pavir.J401800, Pavir.J402000, Pavir.J402100, Pavir.J402200, Pavir.J402600, Pavir.J402700, Pavir.J403000, Pavir.J403100, Pavir.J403300, Pavir.J403400, Pavir.J403700, Pavir.J404000, Pavir.J404200, Pavir.J404700, Pavir.J404900, Pavir.J405200, Pavir.J405300, Pavir.J405400, Pavir.J405500, Pavir.J405800, Pavir.J406100, Pavir.J406600, Pavir.J407200, Pavir.J407400,
Pavir.J407700, Pavir.J408300, Pavir.J408400, Pavir.J408500, Pavir.J409900, Pavir.J410400, Pavir.J411200, Pavir.J411600, Pavir.J412900, Pavir.J413700, Pavir.J414800, Pavir.J415300, Pavir.J415600, Pavir.J416300, Pavir.J416800, Pavir.J417000, Pavir.J417300, Pavir.J417400, Pavir.J417700, Pavir.J418200, Pavir.J420400, Pavir.J421000, Pavir.J421100, Pavir.J421800, Pavir.J423900,
Pavir.J424400, Pavir.J424500, Pavir.J424700, Pavir.J424900, Pavir.J425000, Pavir.J425300, Pavir.J425800, Pavir.J425900, Pavir.J426000, Pavir.J426100, Pavir.J426600, Pavir.J426800, Pavir.J427700, Pavir.J427800, Pavir.J428500, Pavir.J428600, Pavir.J428700, Pavir.J428900, Pavir.J429900, Pavir.J430200, Pavir.J430600, Pavir.J430900, Pavir.J431200, Pavir.J431600, Pavir.J432500,
Pavir.J432700, Pavir.J432800, Pavir.J432900, Pavir.J434100, Pavir.J434300, Pavir.J434400, Pavir.J434500, Pavir.J434700, Pavir.J435000, Pavir.J435100, Pavir.J435400, Pavir.J435600, Pavir.J435700, Pavir.J435900, Pavir.J436300, Pavir.J437300, Pavir.J437500, Pavir.J438400, Pavir.J438500, Pavir.J439000, Pavir.J439200, Pavir.J439400, Pavir.J440100, Pavir.J441000, Pavir.J441100,
Pavir.J441300, Pavir.J442000, Pavir.J442400, Pavir.J442600, Pavir.J443100, Pavir.J443800, Pavir.J443900, Pavir.J444300, Pavir.J444500, Pavir.J445900, Pavir.J446000, Pavir.J447900, Pavir.J448000, Pavir.J448200, Pavir.J448300, Pavir.J449100, Pavir.J451200, Pavir.J451500, Pavir.J451600, Pavir.J451800, Pavir.J452000, Pavir.J452200, Pavir.J453300, Pavir.J453900, Pavir.J454900,
Pavir.J455200, Pavir.J455400, Pavir.J456300, Pavir.J456400, Pavir.J458900, Pavir.J459000, Pavir.J459400, Pavir.J459600, Pavir.J459700, Pavir.J459900, Pavir.J460600, Pavir.J460800, Pavir.J461100, Pavir.J461400, Pavir.J461500, Pavir.J461900, Pavir.J462200, Pavir.J462400, Pavir.J462500, Pavir.J462600, Pavir.J463000, Pavir.J463600, Pavir.J464900, Pavir.J465600, Pavir.J467700,
Pavir.J467800, Pavir.J469000, Pavir.J469800, Pavir.J470000, Pavir.J470200, Pavir.J470300, Pavir.J470400, Pavir.J470800, Pavir.J471000, Pavir.J474000, Pavir.J474600, Pavir.J475000, Pavir.J476900, Pavir.J477900, Pavir.J478300, Pavir.J478800, Pavir.J479500, Pavir.J479700, Pavir.J479900, Pavir.J481300, Pavir.J482300, Pavir.J482500, Pavir.J483700, Pavir.J483900, Pavir.J485100,
Pavir.J485200, Pavir.J485500, Pavir.J485600, Pavir.J485900, Pavir.J486400, Pavir.J487800, Pavir.J488000, Pavir.J488800, Pavir.J489300, Pavir.J489700, Pavir.J490300, Pavir.J491100, Pavir.J491200, Pavir.J492100, Pavir.J492700, Pavir.J492900, Pavir.J493500, Pavir.J494700, Pavir.J495200, Pavir.J495600, Pavir.J495800, Pavir.J499100, Pavir.J500200, Pavir.J500900, Pavir.J501000,
Pavir.J501900, Pavir.J502300, Pavir.J502800, Pavir.J503200, Pavir.J503400, Pavir.J503500, Pavir.J503700, Pavir.J504100, Pavir.J504200, Pavir.J504400, Pavir.J504500, Pavir.J504600, Pavir.J505800, Pavir.J506400, Pavir.J506900, Pavir.J507000, Pavir.J507200, Pavir.J507300, Pavir.J507900, Pavir.J508700, Pavir.J508800, Pavir.J509600, Pavir.J510000, Pavir.J510600, Pavir.J511900,
Pavir.J512000, Pavir.J512700, Pavir.J513300, Pavir.J513500, Pavir.J513800, Pavir.J514400, Pavir.J514500, Pavir.J515300, Pavir.J515700, Pavir.J516200, Pavir.J517600, Pavir.J519200, Pavir.J519400, Pavir.J519500, Pavir.J520400, Pavir.J521800, Pavir.J522900, Pavir.J523000, Pavir.J523700, Pavir.J524300, Pavir.J525100, Pavir.J525400, Pavir.J526200, Pavir.J526800, Pavir.J527300,
Pavir.J527700, Pavir.J527800, Pavir.J528600, Pavir.J528800, Pavir.J530200, Pavir.J530500, Pavir.J530900, Pavir.J531100, Pavir.J532000, Pavir.J532900, Pavir.J533000, Pavir.J533100, Pavir.J533700, Pavir.J535200, Pavir.J535500, Pavir.J535600, Pavir.J536100, Pavir.J536400, Pavir.J538000, Pavir.J538200, Pavir.J538400, Pavir.J538500, Pavir.J538700, Pavir.J539100, Pavir.J539500,
Pavir.J539800, Pavir.J540400, Pavir.J541300, Pavir.J541600, Pavir.J541900, Pavir.J542500, Pavir.J542700, Pavir.J542900, Pavir.J543000, Pavir.J543300, Pavir.J544300, Pavir.J545300, Pavir.J545400, Pavir.J546000, Pavir.J546300, Pavir.J547200, Pavir.J548000, Pavir.J548300, Pavir.J548900, Pavir.J549000, Pavir.J549400, Pavir.J549800, Pavir.J550200, Pavir.J550300, Pavir.J550800,
Pavir.J551300, Pavir.J551600, Pavir.J551800, Pavir.J552100, Pavir.J553800, Pavir.J553900, Pavir.J555000, Pavir.J557100, Pavir.J558200, Pavir.J559100, Pavir.J559500, Pavir.J559600, Pavir.J559700, Pavir.J560000, Pavir.J560100, Pavir.J560900, Pavir.J561400, Pavir.J561500, Pavir.J562000, Pavir.J562300, Pavir.J562400, Pavir.J562500, Pavir.J562800, Pavir.J563500, Pavir.J563600,
Pavir.J564100, Pavir.J564300, Pavir.J564400, Pavir.J565300, Pavir.J565500, Pavir.J565600, Pavir.J566000, Pavir.J566500, Pavir.J567000, Pavir.J567300, Pavir.J567500, Pavir.J567600, Pavir.J567800, Pavir.J568700, Pavir.J569500, Pavir.J570100, Pavir.J570400, Pavir.J571100, Pavir.J572600, Pavir.J573200, Pavir.J574000, Pavir.J574500, Pavir.J574600, Pavir.J574900, Pavir.J575200,
Pavir.J575400, Pavir.J577100, Pavir.J577400, Pavir.J577500, Pavir.J577900, Pavir.J578000, Pavir.J579100, Pavir.J579800, Pavir.J580000, Pavir.J580300, Pavir.J581000, Pavir.J581200, Pavir.J581900, Pavir.J583100, Pavir.J583200, Pavir.J585400, Pavir.J586000, Pavir.J586300, Pavir.J586500, Pavir.J587600, Pavir.J588500, Pavir.J590200, Pavir.J590900, Pavir.J591000, Pavir.J591100,
Pavir.J591200, Pavir.J591600, Pavir.J592200, Pavir.J593100, Pavir.J593200, Pavir.J593800, Pavir.J595000, Pavir.J595600, Pavir.J595800, Pavir.J595900, Pavir.J596800, Pavir.J597000, Pavir.J597900, Pavir.J599200, Pavir.J599400, Pavir.J600500, Pavir.J602300, Pavir.J602900, Pavir.J603000, Pavir.J603400, Pavir.J603600, Pavir.J605700, Pavir.J605900, Pavir.J606100, Pavir.J606300,
Pavir.J607200, Pavir.J607300, Pavir.J608400, Pavir.J608800, Pavir.J609800, Pavir.J610400, Pavir.J610500, Pavir.J610700, Pavir.J610900, Pavir.J611200, Pavir.J611300, Pavir.J612200, Pavir.J612300, Pavir.J613600, Pavir.J613900, Pavir.J614900, Pavir.J616600, Pavir.J616700, Pavir.J616800, Pavir.J617000, Pavir.J617500, Pavir.J617700, Pavir.J618300, Pavir.J618500, Pavir.J619900,
Pavir.J620800, Pavir.J621500, Pavir.J621600, Pavir.J622800, Pavir.J622900, Pavir.J623100, Pavir.J623900, Pavir.J626600, Pavir.J626700, Pavir.J627200, Pavir.J627600, Pavir.J628200, Pavir.J628400, Pavir.J628500, Pavir.J628600, Pavir.J629600, Pavir.J630000, Pavir.J631200, Pavir.J631800, Pavir.J632200, Pavir.J633400, Pavir.J633600, Pavir.J634700, Pavir.J636900, Pavir.J637200,
Pavir.J637700, Pavir.J637800, Pavir.J638000, Pavir.J638300, Pavir.J638400, Pavir.J638600, Pavir.J639000, Pavir.J641700, Pavir.J642100, Pavir.J643500, Pavir.J643600, Pavir.J643700, Pavir.J644100, Pavir.J644700, Pavir.J645100, Pavir.J645200, Pavir.J645900, Pavir.J646000, Pavir.J646700, Pavir.J647200, Pavir.J649000, Pavir.J649400, Pavir.J649700, Pavir.J650600, Pavir.J651200,
Pavir.J651300, Pavir.J652100, Pavir.J653800, Pavir.J654400, Pavir.J654600, Pavir.J655900, Pavir.J656400, Pavir.J657000, Pavir.J657100, Pavir.J657400, Pavir.J657600, Pavir.J658200, Pavir.J659800, Pavir.J660300, Pavir.J660500, Pavir.J660600, Pavir.J660700, Pavir.J660800, Pavir.J661300, Pavir.J661900, Pavir.J662600, Pavir.J663000, Pavir.J663700, Pavir.J664100, Pavir.J665400,
Pavir.J665600, Pavir.J666000, Pavir.J666900, Pavir.J667200, Pavir.J667800, Pavir.J668200, Pavir.J668800, Pavir.J668900, Pavir.J669200, Pavir.J670300, Pavir.J670900, Pavir.J671700, Pavir.J672100, Pavir.J672200, Pavir.J672800, Pavir.J673100, Pavir.J674100, Pavir.J674500, Pavir.J675700, Pavir.J675800, Pavir.J676200, Pavir.J676500, Pavir.J676700, Pavir.J677000, Pavir.J677500,
Pavir.J678400, Pavir.J678500, Pavir.J678700, Pavir.J679200, Pavir.J679400, Pavir.J679600, Pavir.J679700, Pavir.J680700, Pavir.J681200, Pavir.J681300, Pavir.J682400, Pavir.J682600, Pavir.J682900, Pavir.J683400, Pavir.J683500, Pavir.J684100, Pavir.J684200, Pavir.J684400, Pavir.J685000, Pavir.J685300, Pavir.J685400, Pavir.J686000, Pavir.J687100, Pavir.J687500, Pavir.J688200,
Pavir.J688700, Pavir.J688800, Pavir.J689200, Pavir.J689800, Pavir.J690400, Pavir.J690900, Pavir.J691500, Pavir.J691600, Pavir.J691700, Pavir.J693200, Pavir.J694300, Pavir.J695800, Pavir.J696000, Pavir.J696500, Pavir.J696700, Pavir.J697600, Pavir.J697800, Pavir.J698100, Pavir.J698800, Pavir.J699100, Pavir.J699200, Pavir.J700600, Pavir.J701900, Pavir.J702300, Pavir.J702400,
Pavir.J703000, Pavir.J703700, Pavir.J703900, Pavir.J705200, Pavir.J705500, Pavir.J706500, Pavir.J706700, Pavir.J707100, Pavir.J707300, Pavir.J707500, Pavir.J707900, Pavir.J708400, Pavir.J708900, Pavir.J709000, Pavir.J709100, Pavir.J710100, Pavir.J710700, Pavir.J711700, Pavir.J712300, Pavir.J712400, Pavir.J714900, Pavir.J715400, Pavir.J715800, Pavir.J716600, Pavir.J716700,
Pavir.J716800, Pavir.J718100, Pavir.J718500, Pavir.J719300, Pavir.J719900, Pavir.J720000, Pavir.J720300, Pavir.J720400, Pavir.J721800, Pavir.J722600, Pavir.J722900, Pavir.J724100, Pavir.J724200, Pavir.J725500, Pavir.J725600, Pavir.J725900, Pavir.J726400, Pavir.J726900, Pavir.J728100, Pavir.J728900, Pavir.J729700, Pavir.J729900, Pavir.J730300, Pavir.J730400, Pavir.J730700,
Pavir.J730900, Pavir.J731400, Pavir.J732500, Pavir.J732600, Pavir.J732800, Pavir.J733000, Pavir.J733900, Pavir.J734400, Pavir.J735000, Pavir.J735900, Pavir.J736200, Pavir.J736300, Pavir.J736500, Pavir.J736800, Pavir.J737200, Pavir.J737400, Pavir.J737500, Pavir.J738300, Pavir.J739100, Pavir.J739600, Pavir.J740300, Pavir.J740400, Pavir.J740700, Pavir.J741200, Pavir.J742300,
Pavir.J742400, Pavir.J742900, Pavir.J743600, Pavir.J745100, Pavir.J745300, Pavir.J745700, Pavir.J746000, Pavir.J746500, Pavir.J746600, Pavir.J746800, Pavir.J747700, Pavir.J748200, Pavir.J749200, Pavir.J750500, Pavir.J750800, Pavir.J751200, Pavir.J751300, Pavir.J752500, Pavir.J753200, Pavir.J753400, Pavir.J753800, Pavir.J754300, Pavir.J754400, Pavir.J755200, Pavir.J755500,
Pavir.J755700, Pavir.J756300, Pavir.J756600, Pavir.J756700, Pavir.J757000, Pavir.J757800, Pavir.J757900, Pavir.J758800, Pavir.J759100, Pavir.J759400, Pavir.J760000, Pavir.J760100, Pavir.J761000, Pavir.J762100, Pavir.J762200, Pavir.J763100, Pavir.J763700, Pavir.J764100, Pavir.J764200, Pavir.J765900, Pavir.J766000, Pavir.J766100, Pavir.J766300, Pavir.J766400, Pavir.J766500,
Pavir.J766700, Pavir.J768700, Pavir.J771700, Pavir.J772800, Pavir.J773100, Pavir.J773200, Pavir.J773500, Pavir.J774200, Pavir.J774300, Pavir.J774400, Pavir.J775300, Pavir.J775700, Pavir.J775800, Pavir.J775900, Pavir.J776400, Pavir.J776700, Pavir.J777100, Pavir.J778400, Pavir.J778800, Pavir.J779300, Pavir.J779400, Pavir.J779700, Pavir.J780100, Pavir.J780200, Pavir.J780700,
Pavir.J782300, Pavir.J782500, Pavir.J783000, Pavir.J783500, Pavir.J785300, Pavir.J786000, Pavir.J786200, Pavir.J786300, Pavir.J787300, Pavir.J788500, Pavir.J789300, Pavir.J789900, Pavir.J791000, Pavir.J791100

Regulon: Pavir.2NG085000 targets
